Histidine metabolism - Diaphorobacter aerolatus
KEGG pathway daer00340
Organism: Diaphorobacter aerolatus (Prokaryotes > Bacteria > Betaproteobacteria > Diaphorobacter)
Derived from the reference map by orthology, which does not show that the pathway is active here.
Class: Metabolism > Amino acid metabolism

Histidine biosynthesis, PRPP => histidine (module M00026, partly present):
Step 1: 5-Phospho-alpha-D-ribose 1-diphosphate <=> 1-(5-Phospho-D-ribosyl)-ATP. 1-(5-Phospho-D-ribosyl)-ATP + Diphosphate <=> ATP + 5-Phospho-alpha-D-ribose 1-diphosphate (R01071, EC 2.4.2.17). Catalysed by ATP phosphoribosyltransferase: H9K75_07440; ATP phosphoribosyltransferase regulatory subunit: H9K75_19120.
Step 2: 1-(5-Phospho-D-ribosyl)-ATP => Phosphoribosyl-AMP. 1-(5-Phospho-D-ribosyl)-ATP + H2O <=> Phosphoribosyl-AMP + Diphosphate (R04035, EC 3.6.1.31). Catalysed by phosphoribosyl-ATP pyrophosphohydrolase: H9K75_07340.
Step 3: Phosphoribosyl-AMP => 5-(5-Phospho-D-ribosylaminoformimino)-1-(5-phosphoribosyl)-imidazole-4-carboxamide. Phosphoribosyl-AMP + H2O <=> 5-(5-Phospho-D-ribosylaminoformimino)-1-(5-phosphoribosyl)-imidazole-4-carboxamide (R04037, EC 3.5.4.19). Catalysed by phosphoribosyl-AMP cyclohydrolase: hisI (H9K75_07345).
Step 4: 5-(5-Phospho-D-ribosylaminoformimino)-1-(5-phosphoribosyl)-imidazole-4-carboxamide <=> N-(5'-Phospho-D-1'-ribulosylformimino)-5-amino-1-(5''-phospho-D-ribosyl)-4-imidazolecarboxamide (R04640, EC 5.3.1.16). Catalysed by phosphoribosylformimino-5-aminoimidazole carboxamide ribotide isomerase: hisA (H9K75_07400).
Step 5: N-(5'-Phospho-D-1'-ribulosylformimino)-5-amino-1-(5''-phospho-D-ribosyl)-4-imidazolecarboxamide => D-erythro-1-(Imidazol-4-yl)glycerol 3-phosphate. N-(5'-Phospho-D-1'-ribulosylformimino)-5-amino-1-(5''-phospho-D-ribosyl)-4-imidazolecarboxamide + L-Glutamine <=> D-erythro-1-(Imidazol-4-yl)glycerol 3-phosphate + 1-(5'-Phosphoribosyl)-5-amino-4-imidazolecarboxamide + L-Glutamate (R04558, EC 4.3.2.10). Catalysed by imidazole glycerol-phosphate synthase subunit HisF: hisF (H9K75_07385).
Step 6: D-erythro-1-(Imidazol-4-yl)glycerol 3-phosphate => 3-(Imidazol-4-yl)-2-oxopropyl phosphate. D-erythro-1-(Imidazol-4-yl)glycerol 3-phosphate <=> 3-(Imidazol-4-yl)-2-oxopropyl phosphate + H2O (R03457, EC 4.2.1.19). Catalysed by imidazoleglycerol-phosphate dehydratase: hisB (H9K75_07410).
Step 7: 3-(Imidazol-4-yl)-2-oxopropyl phosphate <=> L-Histidinol phosphate. L-Histidinol phosphate + 2-Oxoglutarate <=> 3-(Imidazol-4-yl)-2-oxopropyl phosphate + L-Glutamate (R03243, EC 2.6.1.9). Catalysed by histidinol-phosphate aminotransferase: H9K75_07415, H9K75_20570.
Step 8: L-Histidinol phosphate => L-Histidinol. L-Histidinol phosphate + H2O <=> L-Histidinol + Orthophosphate (R03013, EC 3.1.3.15). Catalysed by histidinol-phosphatase: H9K75_06335.
Step 9: L-Histidinol => L-Histidinal. L-Histidinol + NAD+ <=> L-Histidinal + NADH + H+ (R03012, EC 1.1.1.23). Catalysed by histidinol dehydrogenase: hisD (H9K75_07435).
Step 10: L-Histidinal => L-Histidine. L-Histidinal + H2O + NAD+ <=> L-Histidine + NADH + H+ (R01163, EC 1.1.1.23). Catalysed by histidinol dehydrogenase: hisD.

Further reactions:
L-Glutamate + L-Cysteine => gamma-L-Glutamyl-L-cysteine. ATP + L-Glutamate + L-Cysteine <=> ADP + Orthophosphate + gamma-L-Glutamyl-L-cysteine (R00894, EC 6.3.2.2). Catalysed by glutamate---cysteine ligase: H9K75_04935.
L-Histidine => Hercynine. L-Histidine + 3 S-Adenosyl-L-methionine + H+ <=> Hercynine + 3 S-Adenosyl-L-homocysteine (R01169, EC 2.1.1.44). Catalysed by L-histidine Nalpha-methyltransferase: egtD (H9K75_00320).
Imidazole-4-acetaldehyde => Imidazole-4-acetate. Imidazole-4-acetaldehyde + NAD+ + H2O <=> Imidazole-4-acetate + NADH + H+ (R04065, EC 1.2.1.3). Catalysed by aldehyde dehydrogenase (NAD+): H9K75_03460.
